Organism: Pisum sativum
Source: MapMan bin assignment (PLAZA 5.0)

Genes assigned to this bin (1):
- Psat5g249200

MapMan bin: Protein biosynthesis > organelle machinery > plastidial ribosome > large ribosomal subunit proteome > component psRPL24
Identifier: 17.7.2.1.22
Parent bin: Protein biosynthesis > organelle machinery > plastidial ribosome > large ribosomal subunit proteome
